# Protein modification > glycosylation > N-linked glycosylation > paucimannosidic N-glycan formation

Organism: Ananas comosus
Source: MapMan bin assignment (PLAZA 5.0)

Protein modification > glycosylation > N-linked glycosylation > paucimannosidic N-glycan formation > beta-N-acetylhexosaminidase (HEXO) (4):
- Aco010981
- Aco012306
- LOC109713213 (beta-hexosaminidase 2)
- LOC109722894 (beta-hexosaminidase 3)

Identifier: 18.1.1.7
Parent bin: Protein modification > glycosylation > N-linked glycosylation
Child terms with annotated genes: Protein modification > glycosylation > N-linked glycosylation > paucimannosidic N-glycan formation > beta-N-acetylhexosaminidase (HEXO) (4)
